One subsystem of AGORA2 Clostridium tyrobutyricum UC7086, a genome-scale metabolic model of Clostridium tyrobutyricum UC7086, version 2.01: 3 reactions and 8 genes.

- 7alpha,12alpha-Dihydroxy-3-oxochol-4-enoate <=> H2O + 12alpha-Hydroxy-3-oxochola-4,6-dienoate in the cytosol. 7alpha,12alpha-dihydroxy-3-oxochol-4-enoate hydro-lyase, encoded by WP_017753151.1.
- Glycodeoxycholic Acid + H2O => deoxycholic acid + Glycine + H+ in the extracellular space. Glycodeoxycholate hydrolysis by bile salt hydrolase (EC 3.5.1.24), encoded by B380_RS0109865 or B380_RS0109505 or B380_RS0101440 or B380_RS0113570 or B380_RS0109870 or B380_RS0109875 or B380_RS15695.
- H2O + Taurodeoxycholic acid => deoxycholic acid + Taurine in the extracellular space. Taurodeoxycholate hydrolysis by bile salt hydrolase (EC 3.5.1.24), encoded by B380_RS0109870 or B380_RS0113570 or B380_RS0109875 or B380_RS15695 or B380_RS0109505 or B380_RS0109865 or B380_RS0101440.

Genes: WP_017753151.1, B380_RS0109865, B380_RS0109505, B380_RS0101440, B380_RS0113570, B380_RS0109870, B380_RS0109875, B380_RS15695

Subsystem: Bile acid metabolism